Organism: Brassica juncea

Inferred computationally, by protein orthology, from the curated rice pathway; names of forms and residue numbers follow that pathway's proteins.

Steps in order:

(1) S-methyl-L-methionine+L-homocysteine->L-methionine
Equation: LHCYS + SMM -> L-Met
Takes place in: cytosol
Catalyst: homocysteine S-methyltransferase, S-adenosylmethionine-homocysteine S-methyltransferase activity (EC 2.1.1.10)
Where:
  LHCYS = L-homocysteine
  SMM = S-methyl-L-methionine zwitterion
  L-Met = L-methionine zwitterion
  homocysteine S-methyltransferase = any of Homologues of homocysteine S-methyltransferase protein (LOC_OS03G12110.1), Homologues of homocysteine S-methyltransferase protein (LOC_OS12G41390.1)
  Homologues of homocysteine S-methyltransferase protein (LOC_OS03G12110.1) = any of BjuA06g05750S, BjuB02g55800S
  Homologues of homocysteine S-methyltransferase protein (LOC_OS12G41390.1) = any of BjuUnng07820S, BjuB01g16740S, BjuA05g22560S, BjuA09g12810S, BjuB06g06590S, BjuA04g00140S
Follows, from another pathway: cystathionine beta-lyase
Followed by: step 2

(2) Methionine S-methyltransferase
Equation: L-Met + AdoMet -> AdoHcy + SMM
Takes place in: cytosol
Catalyst: Homologues of methionine S-methyltransferase (LOC_OS05G01470.1), methionine S-methyltransferase activity (EC 2.1.1.12)
Where:
  AdoMet = S-adenosyl-L-methionine zwitterion
  AdoHcy = S-adenosyl-L-homocysteine zwitterion
  Homologues of methionine S-methyltransferase (LOC_OS05G01470.1) = any of BjuB05g12750S, BjuA02g27940S
Followed by: step 1

Genes (10): BjuA02g27940S, BjuA04g00140S, BjuA05g22560S, BjuA06g05750S, BjuA09g12810S, BjuB01g16740S, BjuB02g55800S, BjuB05g12750S, BjuB06g06590S, BjuUnng07820S

Pathway: S-methylmethionine cycle
Plant Reactome R-BJU-1119349; GO: S-methylmethionine cycle (GO:0033528)

Part of: Amino acid metabolism